Ergosterol biosynthesis in Aspergillus bombycis

Class: Steroid metabolism. Proteins placed by automatic annotation (unreviewed entries).

Other members. Genes: ABOM_002249 (A0A1F8ABK0)
